Pathway: Cobalamin transport and metabolism - Massilia antarctica
KEGG pathway manc04980
Organism: Massilia antarctica (Prokaryotes > Bacteria > Betaproteobacteria > Massilia)
Projected from a reference pathway through KEGG orthologs, so not all of it need apply to this organism.
Class: Organismal Systems > Digestive system

[Interactions and regulation (reference wiring, genes placed by orthology)]
IV454_13535 [MMAB] activates Cob(II)alamin by binding.

[Genes]
IV454_13535: cob(I)yrinic acid a,c-diamide adenosyltransferase [K00798; EC 2.5.1.17]
metH (IV454_12975): methionine synthase [K00548; EC 2.1.1.13]
